Ubiquinone biosynthesis in Bison bison bison

Class: Cofactor biosynthesis. Proteins placed by automatic annotation (unreviewed entries).

Member: 4-hydroxybenzoate polyprenyltransferase (EC 2.5.1.39). Genes: COQ2 (A0A6P3I0D4)
  an all-trans-polyprenyl diphosphate + 4-hydroxybenzoate = a 4-hydroxy-3-(all-trans-polyprenyl)benzoate + diphosphate [RHEA:44504]
  all-trans-decaprenyl diphosphate + 4-hydroxybenzoate = 4-hydroxy-3-(all-trans-decaprenyl)benzoate + diphosphate [RHEA:44564]
  all-trans-nonaprenyl diphosphate + 4-hydroxybenzoate = 4-hydroxy-3-(all-trans-nonaprenyl)benzoate + diphosphate [RHEA:17709]
Member: 4-hydroxybenzoate polyprenyltransferase (EC 2.5.1.39). Genes: UBIAD1 (A0A6P3I080)
  all-trans-decaprenyl diphosphate + 4-hydroxybenzoate = 4-hydroxy-3-(all-trans-decaprenyl)benzoate + diphosphate [RHEA:44564]
  menadiol + (2E,6E,10E)-geranylgeranyl diphosphate = menaquinol-4 + diphosphate [RHEA:74083]
Member: 2-methoxy-6-polyprenyl-1,4-benzoquinol methylase (EC 2.1.1.201). Genes: COQ5 (A0A6P3GBD5)
  2-methoxy-6-(all-trans-decaprenyl)benzene-1,4-diol + S-adenosyl-L-methionine = 5-methoxy-2-methyl-3-(all-trans-decaprenyl)benzene-1,4-diol + S-adenosyl-L-homocysteine + H(+) [RHEA:44764]
Member: 3-demethoxyubiquinol 3-hydroxylase (EC 1.14.99.60). Genes: COQ7 (A0A6P3GVP0)
  a 5-methoxy-2-methyl-3-(all-trans-polyprenyl)benzene-1,4-diol + AH2 + O2 = a 3-demethylubiquinol + A + H2O [RHEA:50908]
Member: 3-demethylubiquinol 3-O-methyltransferase (EC 2.1.1.64); polyprenyldihydroxybenzoate methyltransferase (EC 2.1.1.114). Genes: COQ3 (A0A6P3GNE0)
  a 3-demethylubiquinone + S-adenosyl-L-methionine = a ubiquinone + S-adenosyl-L-homocysteine [RHEA:81215]
  3-demethylubiquinol-10 + S-adenosyl-L-methionine = ubiquinol-10 + S-adenosyl-L-homocysteine + H(+) [RHEA:44412]
  3,4-dihydroxy-5-(all-trans-decaprenyl)benzoate + S-adenosyl-L-methionine = 4-hydroxy-3-methoxy-5-(all-trans-decaprenyl)benzoate + S-adenosyl-L-homocysteine + H(+) [RHEA:44492]
Member: 4-hydroxy-3-methoxy-5-polyprenylbenzoate decarboxylase (EC 4.1.1.130). Genes: COQ4 (A0A6P3ILF2)
  4-hydroxy-3-methoxy-5-(all-trans-decaprenyl)benzoate + H(+) = 2-methoxy-6-(all-trans-decaprenyl)phenol + CO2 [RHEA:81275]
Member: 2-methoxy-6-polyprenylphenol 4-hydroxylase (EC 1.14.15.46); 4-hydroxy-3-polyprenylbenzoate 5-hydroxylase (EC 1.14.15.45). Genes: COQ6 (A0A6P3II46)
  2-methoxy-6-(all-trans-decaprenyl)phenol + 2 reduced [2Fe-2S]-[ferredoxin] + O2 + 2 H(+) = 2-methoxy-6-(all-trans-decaprenyl)benzene-1,4-diol + 2 oxidized [2Fe-2S]-[ferredoxin] + H2O [RHEA:81295]
  4-hydroxy-3-(all-trans-decaprenyl)benzoate + 2 reduced [2Fe-2S]-[ferredoxin] + O2 + 2 H(+) = 3,4-dihydroxy-5-(all-trans-decaprenyl)benzoate + 2 oxidized [2Fe-2S]-[ferredoxin] + H2O [RHEA:81259]
Other members. Genes: ADCK3 (A0A6P3IH60), COQ9 (A0A6P3J8C0)
